tRNA modification in Melittangium boletus DSM 14713

Genome GCF_002305855.1 (Myxococcota); 44 of 67 orthologous groups present.

- DusA, tRNA-dihydrouridine synthase (COG0042; EC 1.3.1.91): MEBOL_RS09815 (WP_095977170.1, 337 aa), MEBOL_RS39655 (WP_095982272.1, 377 aa)
- MiaA, tRNA A37 N6-isopentenylltransferase MiaA (COG0324; EC 2.5.1.75): MEBOL_RS37105 (WP_095981832.1, 305 aa)
- MiaB, tRNA A37 methylthiotransferase MiaB (COG0621; EC 2.8.4.3): MEBOL_RS25345 (WP_218920962.1, 457 aa), MEBOL_RS36335 (WP_095981698.1, 460 aa)
- MiaE, tRNA isopentenyl-2-thiomethyl-A37 hydroxylase MiaE (COG4445): MEBOL_RS23925 (WP_095979625.1, 207 aa)
- TsaB, tRNA A37 threonylcarbamoyladenosine modification protein TsaB (COG1214): MEBOL_RS03870 (WP_095976137.1, 244 aa)
- TsaC, tRNA A37 threonylcarbamoyladenosine synthetase subunit TsaC/SUA5/YrdC (COG0009; EC 2.7.7.87): MEBOL_RS25690 (WP_245918843.1, 302 aa), MEBOL_RS37640 (WP_095981923.1, 204 aa)
- TsaD, tRNA A37 threonylcarbamoyltransferase TsaD (COG0533; EC 2.3.1.234): MEBOL_RS06025 (WP_095976507.1, 332 aa)
- TsaE, tRNA A37 threonylcarbamoyladenosine biosynthesis protein TsaE (COG0802): MEBOL_RS39270 (WP_179956357.1, 161 aa)
- TcdA, tRNA A37 threonylcarbamoyladenosine dehydratase (COG1179): MEBOL_RS04425 (WP_095976234.1, 288 aa)
- Trm11, tRNA G10 N-methylase Trm11 (COG1041; EC 2.1.1.214): MEBOL_RS17850 (WP_095978572.1, 231 aa)
- TrmB, tRNA G46 N7-methylase TrmB (COG0220; EC 2.1.1.33): MEBOL_RS07265 (WP_095976728.1, 206 aa)
- TrmD, tRNA G37 N-methylase TrmD (COG0336; EC 2.1.1.228): MEBOL_RS34695 (WP_095981437.1, 244 aa)
- MnmA, tRNA U34 2-thiouridine synthase MnmA/TrmU, contains the PP-loop ATPase domain (COG0482; EC 2.8.1.13): MEBOL_RS34450 (WP_095981394.1, 348 aa)
- MnmC, tRNA U34 5-methylaminomethyl-2-thiouridine-forming methyltransferase MnmC (COG4121; EC 2.1.1.61): MEBOL_RS43500 (WP_095982359.1, 281 aa)
- MnmE, tRNA U34 5-carboxymethylaminomethyl modifying GTPase MnmE/TrmE (COG0486): MEBOL_RS13245 (WP_095977777.1, 564 aa), MEBOL_RS16775 (WP_095978384.1, 441 aa)
- MnmG, tRNA U34 5-carboxymethylaminomethyl modifying enzyme MnmG/GidA (COG0445): MEBOL_RS16625 (WP_095978361.1, 612 aa)
- PcnB, tRNA nucleotidyltransferase/poly(A) polymerase (COG0617; EC 2.7.7.72): MEBOL_RS03935 (WP_095982574.1, 563 aa), MEBOL_RS34445 (WP_095981393.1, 424 aa)
- QueA, S-adenosylmethionine:tRNA-ribosyltransferase-isomerase (queuine synthetase) (COG0809; EC 2.4.99.17): MEBOL_RS40805 (WP_095982467.1, 361 aa)
- QueC, 7-cyano-7-deazaguanine synthase (queuosine biosynthesis) (COG0603; EC 6.3.4.20): MEBOL_RS10385 (WP_095977271.1, 233 aa)
- QueD, 6-pyruvoyl-tetrahydropterin synthase (COG0720; EC 4.1.2.50): MEBOL_RS12455 (WP_095977639.1, 146 aa), MEBOL_RS24075 (WP_245918793.1, 152 aa), MEBOL_RS24085 (WP_095979653.1, 132 aa)
- QueE, 7-carboxy-7-deazaguanine synthase NrdG/QueE (COG0602; EC:4.3.99.3): MEBOL_RS12460 (WP_218920895.1, 224 aa), MEBOL_RS20125 (WP_095978960.1, 230 aa)
- QueFC, NADPH-dependent 7-cyano-7-deazaguanine reductase QueF, C-terminal domain (COG0780; EC 1.7.1.13): MEBOL_RS09955 (WP_095977193.1, 136 aa)
- QueG, Epoxyqueuosine reductase QueG (queuosine biosynthesis) (COG1600; EC 1.17.99.6): MEBOL_RS08195 (WP_095976890.1, 339 aa)
- SpoU, tRNA G18 (ribose-2'-O)-methylase SpoU (COG0566; EC 2.1.1.34): MEBOL_RS00515 (WP_095975578.1, 272 aa), MEBOL_RS25330 (WP_245918833.1, 214 aa)
- TadA, tRNA(Arg) A34 adenosine deaminase TadA (COG0590; EC 3.5.4.33): MEBOL_RS26275 (WP_218920818.1, 160 aa)
- RluF, tRNA(Tyr)-35 pseudouridylate synthase RluF (COG1187): MEBOL_RS26025 (WP_095979989.1, 263 aa), MEBOL_RS26575 (WP_095980080.1, 270 aa), MEBOL_RS37590 (WP_095981913.1, 651 aa)
- Tgt, Queuine/archaeosine tRNA-ribosyltransferase (COG0343; EC 2.4.2.29): MEBOL_RS40800 (WP_095982466.1, 394 aa), MEBOL_RS43505 (WP_095982360.1, 392 aa)
- TilS, tRNA(Ile)-lysidine synthase TilS/MesJ or tRNA-C32 2-thiocytidine synthase TtcA (COG0037; EC 6.3.4.19;EC 2.8.1.-): MEBOL_RS08545 (WP_281256645.1, 287 aa), MEBOL_RS39305 (WP_095982218.1, 455 aa)
- Trm4, tRNA-C34 or C48 C5-methylase Trm4/Trm9 (COG0144; EC:2.1.1.229;EC 2.1.1.-): MEBOL_RS03675 (WP_245919432.1, 437 aa), MEBOL_RS24895 (WP_095979796.1, 439 aa), MEBOL_RS26175 (WP_095980014.1, 388 aa), MEBOL_RS37075 (WP_245919194.1, 461 aa)
- Trm7, tRNA-C32/G34 (ribose-2'-O)-methylase Trm7 (COG0293; EC 2.1.1.205): MEBOL_RS01030 (WP_095975670.1, 213 aa)
- TrmA, tRNA/tmRNA/rRNA uracil-C5-methylase, TrmA/RlmC/RlmD family (COG2265; EC 2.1.1.35;EC 2.1.1.189;EC 2.1.1.190): MEBOL_RS36370 (WP_095983227.1, 431 aa)
- TrmFO, Folate-dependent tRNA-U54 methylase TrmFO/GidA (COG1206; EC 2.1.1.74): MEBOL_RS00875 (WP_095975641.1, 448 aa)
- TrmJ, tRNA-C32,U32 (ribose-2'-O)-methylase TrmJ or a related methyltransferase (COG0565; EC 2.1.1.200): MEBOL_RS05860 (WP_095976476.1, 261 aa), MEBOL_RS26585 (WP_095980082.1, 239 aa)
- CmoB, tRNA-U34 carboxymethyltransferase CmoB (COG0500; EC 2.5.1.-): MEBOL_RS07495 (WP_095976766.1, 358 aa), MEBOL_RS10210 (WP_245920041.1, 311 aa), MEBOL_RS27575 (WP_095980246.1, 221 aa)
- CmoM, tRNA-U34 5-carboxymethoxyuridine methylase CmoM (COG2227; EC:2.1.1.-): MEBOL_RS06720 (WP_095976633.1, 266 aa), MEBOL_RS11845 (WP_245919683.1, 252 aa), MEBOL_RS12035 (WP_095977563.1, 346 aa), MEBOL_RS24435 (WP_095979714.1, 233 aa), MEBOL_RS25095 (WP_095979826.1, 187 aa), MEBOL_RS27455 (WP_218920820.1, 255 aa), MEBOL_RS34630 (WP_095983185.1, 245 aa), MEBOL_RS38560 (WP_095982084.1, 285 aa), MEBOL_RS38585 (WP_157823923.1, 357 aa)
- TapT, tRNA-U47 aminocarboxypropyltransferase TapT (COG1187; EC:2.5.1.25): MEBOL_RS26025 (WP_095979989.1, 263 aa), MEBOL_RS26575 (WP_095980080.1, 270 aa), MEBOL_RS37590 (WP_095981913.1, 651 aa)
- TrmL, tRNA(Leu) C34 or U34 (ribose-2'-O)-methylase TrmL, contains SPOUT domain (COG0219; EC 2.1.1.207): MEBOL_RS06040 (WP_095976510.1, 167 aa)
- TrmN6, tRNA1(Val) A37 N6-methylase TrmN6 (COG4123; EC 2.1.1.223): MEBOL_RS01600 (WP_245919365.1, 184 aa), MEBOL_RS17095 (WP_245919839.1, 264 aa), MEBOL_RS18955 (WP_095978760.1, 556 aa), MEBOL_RS31980 (WP_245919003.1, 252 aa)
- TrmR, tRNA 5-hydroxyU34 O-methylase TrmR/YrrM (COG4122; EC 2.1.1.-): MEBOL_RS30785 (WP_245918979.1, 201 aa)
- Trm14, tRNA-G6 N2-methylase Trm14 (COG0116; EC 2.1.1.256): MEBOL_RS08900 (WP_245919575.1, 378 aa), MEBOL_RS25260 (WP_095979855.1, 411 aa)
- TruA, tRNA-U38,U39,U40 pseudouridine synthase TruA (COG0101; EC 5.4.99.12): MEBOL_RS28460 (WP_095980393.1, 264 aa), MEBOL_RS32390 (WP_245919016.1, 270 aa)
- TruB, tRNA-U55 pseudouridine synthase TruB (COG0130; EC 5.4.99.25): MEBOL_RS05920 (WP_095976487.1, 288 aa), MEBOL_RS14705 (WP_095978019.1, 300 aa)
- TruD, tRNA(Glu) U13 pseudouridine synthase TruD (COG0585; EC 5.4.99.27): MEBOL_RS27900 (WP_095980302.1, 342 aa), MEBOL_RS37950 (WP_095981977.1, 513 aa)
- Tyw1, Wyosine [tRNA(Phe)-imidazoG37] synthetase (COG0731; EC 4.1.3.44): MEBOL_RS31920 (WP_095980979.1, 434 aa)
Not found in this genome: Bud32 (COG3642), Pcc1 (COG2892), CCA1 (COG1746), Cgi121 (COG1617), Gcd14 (COG2519), Pus10 (COG1258), SEN2 (COG1676), SelU (COG2603), Tan1 (COG1818), Thg1 (COG4021), TiaS (COG1571), TmcA (COG1444), TmcAL (COG1323), Trl1 (COG5324), Trm5 (COG2520), Dcm (COG0270), TrmK (COG2384), TrmO (COG1720), TrmY (COG1901), Trm1 (COG1867), Trm10 (COG2419), Tyw3 (COG1590),  (COG2117)
